Protein lipoylation via exogenous pathway in Fictibacillus solisalsi

Class: Protein modification. Proteins placed by automatic annotation (unreviewed entries).

Sub-pathway: protein N(6)-(lipoyl)lysine from lipoate
Step 1 of 2: lipoate--protein ligase (EC 6.3.1.20). Genes: SAMN04488137_4269 (A0A1H0AXJ0)
  L-lysyl-[lipoyl-carrier protein] + (R)-lipoate + ATP = N(6)-[(R)-lipoyl]-L-lysyl-[lipoyl-carrier protein] + AMP + diphosphate + H(+) [RHEA:49288]
